Dimethylallyl diphosphate biosynthesis in Patiriisocius marinistellae

Class: Isoprenoid biosynthesis. Proteins placed by automatic annotation (unreviewed entries).

Other members. Genes: idi (ULMS_23810, A0A5J4FXV5)
